Tyrosine, Tryptophan, and Phenylalanine Metabolism in Sulfitobacter donghicola DSW 25 KCTC 12864 JCM 14565
Subsystem of EMBL GEMs Sulfitobacter donghicola DSW 25 KCTC 12864 JCM 14565, a genome-scale metabolic model of Sulfitobacter donghicola DSW 25 KCTC 12864 JCM 14565. It holds 19 reactions and 26 genes.
The model file names no subsystems; reactions are grouped by the subsystem or pathway that their identifiers have in BiGG, VMH, KEGG or MetaCyc, so a group may be only a fragment of its pathway.

- D-Erythrose 4-phosphate + H2O + Phosphoenolpyruvate → 2-Dehydro-3-deoxy-D-arabino-heptonate 7-phosphate + Phosphate in the cytosol. 3-deoxy-D-arabino-heptulosonate 7-phosphate synthetase (EC 2.5.1.54), encoded by WP_025060604.1.
- 2-Dehydro-3-deoxy-D-arabino-heptonate 7-phosphate → 3-Dehydroquinate + Phosphate in the cytosol. 3-dehydroquinate synthase (EC 4.2.3.4), encoded by WP_025060792.1.
- 3-Dehydroquinate → 3-Dehydroshikimate + H2O in the cytosol. 3-dehydroquinate dehydratase, irreversible (EC 4.2.1.10), encoded by WP_025060581.1.
- 3-Dehydroshikimate + H+ + NADPH ⇌ NADP+ + Shikimate in the cytosol. Shikimate dehydrogenase (EC 1.1.1.282), encoded by WP_025059022.1.
- ATP + Shikimate → ADP + H+ + Shikimate 5-phosphate in the cytosol. Shikimate kinase (EC 2.7.1.71), encoded by WP_025060793.1.
- Phosphoenolpyruvate + Shikimate 5-phosphate ⇌ 5-O-(1-Carboxyvinyl)-3-phosphoshikimate + Phosphate in the cytosol. 3-phosphoshikimate 1-carboxyvinyltransferase (EC 2.5.1.19), encoded by WP_025059821.1.
- 5-O-(1-Carboxyvinyl)-3-phosphoshikimate → Chorismate + Phosphate in the cytosol. Chorismate synthase (EC 4.2.3.5), encoded by WP_025059135.1.
- Chorismate + L-Glutamine → Anthranilate + L-Glutamate + H+ + Pyruvate in the cytosol. Anthranilate synthase (EC 4.1.3.27), encoded by WP_025060363.1 and WP_025060366.1.
- Anthranilate + 5-Phospho-alpha-D-ribose 1-diphosphate → Diphosphate + N-(5-Phospho-D-ribosyl)anthranilate in the cytosol. Anthranilate phosphoribosyltransferase (EC 2.4.2.18), encoded by WP_025059572.1 or WP_025060362.1.
- N-(5-Phospho-D-ribosyl)anthranilate → 1-(2-Carboxyphenylamino)-1-deoxy-D-ribulose 5-phosphate in the cytosol. Phosphoribosylanthranilate isomerase (irreversible) (EC 5.3.1.24), encoded by WP_025059829.1.
- 1-(2-Carboxyphenylamino)-1-deoxy-D-ribulose 5-phosphate + H+ → C'-(3-Indolyl)-glycerol 3-phosphate + CO2 + H2O in the cytosol. Indole-3-glycerol-phosphate synthase (EC 4.1.1.48), encoded by WP_025060360.1.
- C'-(3-Indolyl)-glycerol 3-phosphate + L-Serine → Glyceraldehyde 3-phosphate + H2O + L-Tryptophan in the cytosol. Tryptophan synthase (indoleglycerol phosphate) (EC 4.2.1.20), encoded by WP_025059830.1 and WP_025059839.1.
- C'-(3-Indolyl)-glycerol 3-phosphate → Glyceraldehyde 3-phosphate + Indole in the cytosol. Tryptophan synthase (indoleglycerol phosphate) (EC 4.2.1.20), encoded by WP_025059839.1.
- Indole + L-Serine → H2O + L-Tryptophan in the cytosol. Tryptophan synthase (indole) (EC 4.2.1.20), encoded by WP_025059830.1.
- 2-Oxoglutarate + L-Phenylalanine ⇌ L-Glutamate + Phenylpyruvate in the cytosol. Phenylalanine transaminase (EC 2.6.1.9), encoded by WP_025058108.1 or WP_025058359.1 or WP_025058435.1 or WP_025058531.1 or WP_025059132.1 or WP_025059242.1 or WP_025059285.1 or WP_025059683.1 or WP_025060368.1.
- 2-Oxoglutarate + L-Tyrosine ⇌ 3-(4-Hydroxyphenyl)pyruvate + L-Glutamate in the cytosol. Tyrosine transaminase (EC 2.6.1.1, 2.6.1.5, 2.6.1.57), encoded by WP_025058108.1 or WP_025058359.1 or WP_025058435.1 or WP_025058531.1 or WP_025059242.1 or WP_025059683.1 or WP_025060368.1.
- Chorismate → Prephenate in the cytosol. Chorismate mutase (EC 5.4.99.5), no gene assigned.
- NAD+ + Prephenate → 3-(4-Hydroxyphenyl)pyruvate + CO2 + NADH in the cytosol. Prephenate dehydrogenase (EC 1.3.1.12), encoded by WP_025059684.1 or WP_025059821.1.
- H+ + Prephenate → CO2 + H2O + Phenylpyruvate in the cytosol. Prephenate dehydratase (EC 4.2.1.91), encoded by WP_025059338.1.

Genes: WP_025059572.1, WP_025060362.1, WP_025060363.1, WP_025060366.1, WP_025059135.1, WP_025060604.1, WP_025060792.1, WP_025060581.1, WP_025060360.1, WP_025058108.1, WP_025058359.1, WP_025058435.1, WP_025058531.1, WP_025059132.1, WP_025059242.1, WP_025059285.1, WP_025059683.1, WP_025060368.1, WP_025059684.1, WP_025059821.1, WP_025059338.1, WP_025059829.1, WP_025059022.1, WP_025060793.1, WP_025059830.1, WP_025059839.1